Tetrahydrofolate biosynthesis in Antarcticimicrobium sediminis

Class: Cofactor biosynthesis. Proteins placed by automatic annotation (unreviewed entries).

Sub-pathway: 7,8-dihydrofolate from 2-amino-4-hydroxy-6-hydroxymethyl-7,8-dihydropteridine diphosphate and 4-aminobenzoate
Step 1 of 2: dihydropteroate synthase (EC 2.5.1.15). Genes: folP (E1B25_02165, A0A4R5F103)
  (7,8-dihydropterin-6-yl)methyl diphosphate + 4-aminobenzoate = 7,8-dihydropteroate + diphosphate [RHEA:19949]
Step 2 of 2: tetrahydrofolate synthase (EC 6.3.2.17); dihydrofolate synthase (EC 6.3.2.12). Genes: E1B25_12190 (A0A4R5ERV2)
  (6S)-5,6,7,8-tetrahydrofolyl-(gamma-L-Glu)(n) + L-glutamate + ATP = (6S)-5,6,7,8-tetrahydrofolyl-(gamma-L-Glu)(n+1) + ADP + phosphate + H(+) [RHEA:10580]
  7,8-dihydropteroate + L-glutamate + ATP = 7,8-dihydrofolate + ADP + phosphate + H(+) [RHEA:23584]
  (6R)-5,10-methylenetetrahydrofolyl-(gamma-L-Glu)(n) + L-glutamate + ATP = (6R)-5,10-methylenetetrahydrofolyl-(gamma-L-Glu)(n+1) + ADP + phosphate + H(+) [RHEA:51912]
  10-formyltetrahydrofolyl-(gamma-L-Glu)(n) + L-glutamate + ATP = 10-formyltetrahydrofolyl-(gamma-L-Glu)(n+1) + ADP + phosphate + H(+) [RHEA:51904]

Not placed at a step:
Other members. Genes: folK (E1B25_11775, A0A4R5ERH5)
